Propanoate degradation in Achromobacter pulmonis

Class: Organic acid metabolism. Proteins placed by automatic annotation (unreviewed entries).

Member: aconitate hydratase (EC 4.2.1.3); 2-methylcitrate dehydratase (EC 4.2.1.79). Genes: C1I89_20970 (A0A2N8KFQ8), prpD (LMG26788_02073, A0A6S7CPV9)
  citrate = D-threo-isocitrate [RHEA:10336]
  (2S,3S)-2-methylcitrate = 2-methyl-cis-aconitate + H2O [RHEA:17725]
Member: aconitate hydratase (EC 4.2.1.3); 2-methylisocitrate dehydratase (EC 4.2.1.99). Genes: acnB (C1I89_08975, A0A2N8KLM3), acnB (LMG26788_05177, A0A6S7EM17)
  citrate = D-threo-isocitrate [RHEA:10336]
  (2S,3R)-3-hydroxybutane-1,2,3-tricarboxylate = 2-methyl-cis-aconitate + H2O [RHEA:17941]
Member: methylisocitrate lyase (EC 4.1.3.30). Genes: prpB (C1I89_20980, A0A2N8KFQ3), prpB (LMG26788_02075, A0A6S7CXZ3)
  (2S,3R)-3-hydroxybutane-1,2,3-tricarboxylate = pyruvate + succinate [RHEA:16809]
